EMBL GEMs Chryseobacterium arachidis DSM 27619: Oxidative Phosphorylation
Organism: Chryseobacterium arachidis DSM 27619
9 reactions and 15 genes.
The model file names no subsystems; reactions are grouped by the subsystem or pathway that their identifiers have in BiGG, VMH, KEGG or MetaCyc, so a group may be only a fragment of its pathway.

- Ubiquinone-8 [cytosol] + D-Glucose [periplasm] + H2O [periplasm] -> Ubiquinol-8 [cytosol] + D-Gluconate [periplasm] + H+ [periplasm]. Glucose dehydrogenase (ubiquinone-8 as acceptor) (periplasm), encoded by WP_072963219.1 or WP_072963480.1 or WP_072963614.1.
- L-Lactate + Ubiquinone-8 -> Pyruvate + Ubiquinol-8 in the cytosol. L-Lactate dehydrogenase (ubiquinone) (EC 1.1.2.3), encoded by WP_072958963.1.
- H2O + Pyruvate + Ubiquinone-8 -> Acetate + CO2 + Ubiquinol-8 in the cytosol. Pyruvate oxidase, encoded by WP_072954167.1.
- L-Lactate + Menaquinone 8 -> Menaquinol 8 + Pyruvate in the cytosol. L-Lactate dehydrogenase (menaquinone) (EC 1.1.2.3), encoded by WP_072958963.1.
- H+ + Nicotinamide adenine dinucleotide phosphate - reduced + Ubiquinone-8 -> Nicotinamide adenine dinucleotide phosphate + Ubiquinol-8 in the cytosol. NADPH Quinone Reductase (Ubiquinone-8), encoded by WP_072952652.1 or WP_072962393.1 or WP_072963575.1.
- H+ + Menaquinone 8 + Nicotinamide adenine dinucleotide phosphate - reduced -> Menaquinol 8 + Nicotinamide adenine dinucleotide phosphate in the cytosol. NADPH Quinone Reductase (Menaquinone-8), encoded by WP_072952652.1.
- 2-Demethylmenaquinone 8 + H+ + Nicotinamide adenine dinucleotide phosphate - reduced -> 2-Demethylmenaquinol 8 + Nicotinamide adenine dinucleotide phosphate in the cytosol. NADPH Quinone Reductase (2-Demethylmenaquinone-8), encoded by WP_072952652.1.
- H+ + Nicotinamide adenine dinucleotide phosphate - reduced + Ubiquinone -> Nicotinamide adenine dinucleotide phosphate + Ubiquinol in the cytosol. QRr, encoded by WP_072952875.1.
- H+ + Nicotinamide adenine dinucleotide phosphate - reduced + Oxidized thioredoxin -> Nicotinamide adenine dinucleotide phosphate + Reduced thioredoxin in the cytosol. Thioredoxin reductase (NADPH) (EC 1.8.1.9), encoded by WP_072952612.1 or WP_072952833.1 or WP_072953191.1 or WP_072954928.1 or WP_072959577.1 or WP_072962583.1 or (WP_072952833.1 and WP_072953191.1) or (WP_072953191.1 and WP_072962583.1).